# Fructose and mannose metabolism - Octadecabacter sp. SW4
KEGG pathway oct00051
Organism: Octadecabacter sp. SW4 (Prokaryotes > Bacteria > Alphaproteobacteria > Octadecabacter)
Genes are placed on KEGG's reference pathway by orthology. The organism may not use every step.
Class: Metabolism > Carbohydrate metabolism

GDP-Man biosynthesis, Fru-6P => GDP-Man (module M01000, complete in this genome):
1) D-Fructose 6-phosphate <=> D-Mannose 6-phosphate. D-Mannose 6-phosphate <=> D-Fructose 6-phosphate (R00772, EC 5.3.1.8). Catalysed by mannose-1-phosphate guanylyltransferase / mannose-6-phosphate isomerase: FTO60_15305.
2) D-Mannose 6-phosphate <=> D-Mannose 1-phosphate (R01818, EC 5.4.2.8). Catalysed by phosphomannomutase: FTO60_09545.
3) D-Mannose 1-phosphate => GDP-mannose. GTP + D-Mannose 1-phosphate <=> Diphosphate + GDP-mannose (R00885, EC 2.7.7.13). Catalysed by mannose-1-phosphate guanylyltransferase / mannose-6-phosphate isomerase: FTO60_15305.

Further reactions:
- D-Fructose => D-Fructose 6-phosphate. ATP + D-Fructose <=> ADP + D-Fructose 6-phosphate (R00760, EC 2.7.1.4). Catalysed by fructokinase: FTO60_11365.
- D-Fructose 6-phosphate => D-Fructose 1,6-bisphosphate. ATP + D-Fructose 6-phosphate <=> ADP + D-Fructose 1,6-bisphosphate (R00756, EC 2.7.1.11). Catalysed by 6-phosphofructokinase 2: FTO60_03330.
- D-Fructose 1,6-bisphosphate => D-Fructose 6-phosphate. D-Fructose 1,6-bisphosphate + H2O <=> D-Fructose 6-phosphate + Orthophosphate (R00762, EC 3.1.3.11). Catalysed by fructose-1,6-bisphosphatase II / sedoheptulose-1,7-bisphosphatase: glpX (FTO60_04360).
- D-Fructose 1,6-bisphosphate <=> D-Glyceraldehyde 3-phosphate. D-Fructose 1,6-bisphosphate <=> Glycerone phosphate + D-Glyceraldehyde 3-phosphate (R01068, EC 4.1.2.13). Catalysed by fructose-bisphosphate aldolase, class I: FTO60_09215; fructose-bisphosphate aldolase, class II: FTO60_03045.
- D-Glyceraldehyde 3-phosphate <=> Glycerone phosphate (R01015, EC 5.3.1.1). Catalysed by triosephosphate isomerase (TIM): FTO60_06420.
- D-Fructose 1-phosphate <=> Glycerone phosphate + D-Glyceraldehyde (R02568, EC 4.1.2.13). Catalysed by fructose-bisphosphate aldolase, class I: FTO60_09215; fructose-bisphosphate aldolase, class II: FTO60_03045.
- D-Mannose => D-Mannose 6-phosphate. Protein N(pi)-phospho-L-histidine + D-Mannose <=> Protein histidine + D-Mannose 6-phosphate (R02630, EC 2.7.1.191). Catalysed by mannose PTS system EIIA component: FTO60_01375.
- 2,4-Diketo-3-deoxy-L-fuconate => (S)-Lactate. 2,4-Diketo-3-deoxy-L-fuconate + H2O <=> (S)-Lactate + Pyruvate (R10691, EC 3.7.1.26). Catalysed by 2,4-didehydro-3-deoxy-L-rhamnonate hydrolase: FTO60_03700.
- alpha-D-Glucose <=> D-Fructose (R00878, EC 5.3.1.5). Catalysed by xylose isomerase: xylA (FTO60_15480).
- Mannitol <=> D-Fructose. Mannitol + NAD+ <=> D-Fructose + NADH + H+ (R00868, EC 1.1.1.67). Catalysed by mannitol 2-dehydrogenase: FTO60_03540.

Modules complete in this genome:
- GDP-Man biosynthesis, Fru-6P => GDP-Man (M01000)
